L-valine degradation in Drosophila pseudoobscura pseudoobscura

Class: Amino-acid degradation. Proteins placed by automatic annotation (unreviewed entries).

Member: 3-hydroxyisobutyrate dehydrogenase (EC 1.1.1.31). Genes: LOC4803741 (A0A6I8USZ5)
  3-hydroxy-2-methylpropanoate + NAD(+) = 2-methyl-3-oxopropanoate + NADH + H(+) [RHEA:17681]
Member: 3-hydroxyisobutyryl-CoA hydrolase (EC 3.1.2.4). Genes: Hibch (A0A6I8UMJ1)
  3-hydroxy-2-methylpropanoyl-CoA + H2O = 3-hydroxy-2-methylpropanoate + CoA + H(+) [RHEA:20888]
